Organism: Citrus sinensis
Source: SweetorangeCyc enzyme list, placed on PMN pathways by enzyme name (computationally predicted pathway/genome database)

Reactions in order:
1. a homogalacturonan + UDP-α-D-galacturonate => a homogalacturonan + UDP (EC 2.4.1.43)
   enzyme: UDP-D-galacturonate:1,4-a-poly-D-galacturonate 4-a-D-galacturonosyltransferase, encoded by ORANGE1.1G040435M.G, ORANGE1.1G007529M.G, ORANGE1.1G009436M.G, ORANGE1.1G009348M.G, ORANGE1.1G018567M.G, ORANGE1.1G005683M.G, ORANGE1.1G017643M.G, ORANGE1.1G047424M.G, ORANGE1.1G009468M.G, ORANGE1.1G007588M.G, ORANGE1.1G018535M.G, ORANGE1.1G006506M.G, ORANGE1.1G008561M.G, ORANGE1.1G005035M.G, ORANGE1.1G009572M.G, ORANGE1.1G042515M.G, ORANGE1.1G023261M.G
2. S-adenosyl-L-methionine + a homogalacturonan => methyl-esterified homogalacturonan + S-adenosyl-L-homocysteine + H+ (EC 2.1.1)
   no enzyme is linked to this step in the database

Genes (17): ORANGE1.1G040435M.G, ORANGE1.1G007529M.G, ORANGE1.1G009436M.G, ORANGE1.1G009348M.G, ORANGE1.1G018567M.G, ORANGE1.1G005683M.G, ORANGE1.1G017643M.G, ORANGE1.1G047424M.G, ORANGE1.1G009468M.G, ORANGE1.1G007588M.G, ORANGE1.1G018535M.G, ORANGE1.1G006506M.G, ORANGE1.1G008561M.G, ORANGE1.1G005035M.G, ORANGE1.1G009572M.G, ORANGE1.1G042515M.G, ORANGE1.1G023261M.G

Pathway name: homogalacturonan biosynthesis

Identifier: PWY-1061
Synonyms: pectin biosynthesis
Pathway class: Primary Cell Wall; Polysaccharide Biosynthesis
Linked pathways: UDP-α-D-galacturonate -> UDP-α-D-galacturonate biosynthesis II (from D-galacturonate) -> UDP-α-D-galacturonate biosynthesis I (from UDP-D-glucuronate)
Evidence in the reference record: experimental
References: PMID 11554482, 11553763, 10482684, 10805450, 15563616

Summary (from the reference record of this pathway):
Homogalacturonan (HGA) is a linear chain of 1,4-linked a-D-galacturonic acid residues in which some of the carboxyl groups are methyl esterified. HGA accounts for up to 60% of the pectin found in primary cell walls of all plants. To synthesize HGA, UDP-galacturonate is formed from UDP-glucuronate in the cytosol. UDP- galacturonate is then transported into the Golgi by a proposed UDP- galacturonate:UMP antiporter. The galacturonate residue is transferred onto a growing HGA chain. Some of the newly added galacturonate residues are methyl esterifed at the C-6 carboxyl group. Vesicles containing the newly synthesized HGA are targeted to and fuse with the plasmamembrane thereby releasing the HGA into the exocellular space for subsequent incorporation into the wall.
